One subsystem of Path2Models BMID000000140511, a genome-scale metabolic model of Taeniopygia guttata: 55 reactions and 26 genes.
The model assigns no subsystems; reactions are grouped by the KEGG pathway of their KEGG reaction, so a group may be only a fragment of its pathway. Arrows are two-way because the pipeline did not curate directions.

reaction | equation | compartment | EC | gene rule | PMID
2-bromoacetaldehyde:glutathione S-(formylmethyl)transferase | H(+) + bromide + S-(Formylmethyl)glutathione <=> glutathione + 2-Bromoacetaldehyde | intracellular | 2.5.1.18 | LOC100190204 or MGST1 or LOC100190440 or MGST3 or LOC100218258 or LOC100219265 or LOC100222749 or GSTK1 or LOC100228612 | -
1,2-dibromoethane:glutathione ethylenetransferase (episulfonium-forming) | 2 H(+) + 2 bromide + Glutathione episulfonium ion <=> H(+) + glutathione + 1,2-dibromoethane | intracellular | 2.5.1.18 | LOC100190204 or MGST1 or LOC100190440 or MGST3 or LOC100218258 or LOC100219265 or LOC100222749 or GSTK1 or LOC100228612 | -
trichloroethene:glutathione S-(1,2-dichlorovinyl)transferase | H(+) + Cl(-) + DCVG <=> trichloroethene + glutathione | intracellular | 2.5.1.18 | LOC100190204 or MGST1 or LOC100190440 or MGST3 or LOC100218258 or LOC100219265 or LOC100222749 or GSTK1 or LOC100228612 | -
2,3-dihydro-2-S-glutathionyl-3-hydroxy bromobenzene glutathione-lyase (epoxide-forming) | Bromobenzene-2,3-oxide + glutathione <=> 2,3-Dihydro-2-S-glutathionyl-3-hydroxy bromobenzene | intracellular | 2.5.1.18 | LOC100190204 or MGST1 or LOC100190440 or MGST3 or LOC100218258 or LOC100219265 or LOC100222749 or GSTK1 or LOC100228612 | -
1,1-dichloroethylene-epoxide:glutathione S-(chloroepoxyethyl)transferase [2-(S-glutathionyl)acetyl-chloride-forming] | H(+) + Cl(-) + 2-(S-Glutathionyl)acetyl chloride <=> glutathione + 1,1-Dichloroethylene epoxide | intracellular | 2.5.1.18 | LOC100190204 or MGST1 or LOC100190440 or MGST3 or LOC100218258 or LOC100219265 or LOC100222749 or GSTK1 or LOC100228612 | -
S-(2,2-dichloro-1-hydroxy)ethyl-glutathione 2,2-dichloroacetaldehyde-lyase (glutathione-forming) | 2,2-Dichloroacetaldehyde + glutathione <=> S-(2,2-Dichloro-1-hydroxy)ethyl glutathione | intracellular | 2.5.1.18 | LOC100190204 or MGST1 or LOC100190440 or MGST3 or LOC100218258 or LOC100219265 or LOC100222749 or GSTK1 or LOC100228612 | -
chloroacetyl-chloride:glutathione S-chloroacetyltransferase | H(+) + Cl(-) + S-(2-Chloroacetyl)glutathione <=> Chloroacetyl chloride + glutathione | intracellular | 2.5.1.18 | LOC100190204 or MGST1 or LOC100190440 or MGST3 or LOC100218258 or LOC100219265 or LOC100222749 or GSTK1 or LOC100228612 | -
2-(S-glutathionyl)acetyl-chloride:glutathione 2-(S-glutathionyl)acetyltransferase | H(+) + Cl(-) + 2-(S-Glutathionyl)acetyl glutathione <=> glutathione + 2-(S-Glutathionyl)acetyl chloride | intracellular | 2.5.1.18 | LOC100190204 or MGST1 or LOC100190440 or MGST3 or LOC100218258 or LOC100219265 or LOC100222749 or GSTK1 or LOC100228612 | -
3,4-dihydro-3-hydroxy-4-S-glutathionyl bromobenzene glutathione-lyase (epoxide-forming) | Bromobenzene-3,4-oxide + glutathione <=> 3,4-Dihydro-3-hydroxy-4-S-glutathionyl bromobenzene | intracellular | 2.5.1.18 | LOC100190204 or MGST1 or LOC100190440 or MGST3 or LOC100218258 or LOC100219265 or LOC100222749 or GSTK1 or LOC100228612 | -
1-nitro-7-glutathionyl-8-hydroxy-7,8-dihydronaphthalene glutathione-lyase (epoxide-forming) | 1-Nitronaphthalene-7,8-oxide + glutathione <=> 1-Nitro-7-glutathionyl-8-hydroxy-7,8-dihydronaphthalene | intracellular | 2.5.1.18 | LOC100190204 or MGST1 or LOC100190440 or MGST3 or LOC100218258 or LOC100219265 or LOC100222749 or GSTK1 or LOC100228612 | -
1-nitro-7-hydroxy-8-glutathionyl-7,8-dihydronaphthalene glutathione-lyase (epoxide-forming) | 1-Nitronaphthalene-7,8-oxide + glutathione <=> 1-Nitro-7-hydroxy-8-glutathionyl-7,8-dihydronaphthalene | intracellular | 2.5.1.18 | LOC100190204 or MGST1 or LOC100190440 or MGST3 or LOC100218258 or LOC100219265 or LOC100222749 or GSTK1 or LOC100228612 | -
1-nitro-5-hydroxy-6-glutathionyl-5,6-dihydronaphthalene glutathione-lyase (epoxide-forming) | 1-Nitronaphthalene-5,6-oxide + glutathione <=> 1-Nitro-5-hydroxy-6-glutathionyl-5,6-dihydronaphthalene | intracellular | 2.5.1.18 | LOC100190204 or MGST1 or LOC100190440 or MGST3 or LOC100218258 or LOC100219265 or LOC100222749 or GSTK1 or LOC100228612 | -
1-nitro-5-glutathionyl-6-hydroxy-5,6-dihydronaphthalene glutathione-lyase (epoxide-forming) | 1-Nitronaphthalene-5,6-oxide + glutathione <=> 1-Nitro-5-glutathionyl-6-hydroxy-5,6-dihydronaphthalene | intracellular | 2.5.1.18 | LOC100190204 or MGST1 or LOC100190440 or MGST3 or LOC100218258 or LOC100219265 or LOC100222749 or GSTK1 or LOC100228612 | -
glutathione-S-transferase | glutathione + aflatoxin B1 exo-8,9-epoxide <=> Aflatoxin B1exo-8,9-epoxide-GSH | intracellular | 2.5.1.18 | LOC100190204 or MGST1 or LOC100190440 or MGST3 or LOC100218258 or LOC100219265 or LOC100222749 or GSTK1 or LOC100228612 | -
7,8-dihydro-7-hydroxy-8-S-glutathionyl-benzo[a]pyrene hydrolase | H2O + 7,8-Dihydro-7-hydroxy-8-S-glutathionyl-benzo[a]pyrene <=> Benzo[a]pyrene-7,8-diol + glutathione | intracellular | 2.5.1.18 | LOC100190204 or MGST1 or LOC100190440 or MGST3 or LOC100218258 or LOC100219265 or LOC100222749 or GSTK1 or LOC100228612 | -
benzo[a]pyrene-7,8-diol, NADPH:oxygen oxidoreductase (RH-hydroxylating or -epoxidizing) | H(+) + dioxygen + Benzo[a]pyrene-7,8-diol + NADPH <=> benzo[a]pyrene diol epoxide I + H2O + NADP(+) | intracellular | 1.14.14.1 | LOC100226034 or LOC100228872 or CYP1B1 or LOC100230890 | -
1-nitronaphthalene, NADPH:oxygen oxidoreductase (RH-hydroxylating or -epoxidizing) | H2O + 1-Nitronaphthalene-5,6-oxide + NADP(+) <=> H(+) + dioxygen + 1-nitronaphthalene + NADPH | intracellular | 1.14.14.1 | LOC100230890 | -
1-nitronaphthalene, NADPH:oxygen oxidoreductase (RH-hydroxylating or -epoxidizing) | H2O + NADP(+) + 1-Nitronaphthalene-7,8-oxide <=> H(+) + dioxygen + 1-nitronaphthalene + NADPH | intracellular | 1.14.14.1 | LOC100230890 | -
R09404 | H(+) + aflatoxin B1 + dioxygen + NADPH <=> Aflatoxin Q1 + H2O + NADP(+) | intracellular | 1.14.14.1 | LOC100226034 | -
R09408 | H2O + NADP(+) + aflatoxin B1 exo-8,9-epoxide <=> H(+) + aflatoxin B1 + dioxygen + NADPH | intracellular | 1.14.14.1 | LOC100226034 | -
9-hydroxybenzo[a]pyrene, NADPH:oxygen oxidoreductase (RH-hydroxylating or -epoxidizing) | H(+) + dioxygen + NADPH + 9-Hydroxybenzo[a]pyrene <=> 9-Hydroxybenzo[a]pyrene-4,5-oxide + H2O + NADP(+) | intracellular | 1.14.14.1 | LOC100226034 or LOC100228872 or CYP1B1 or LOC100230890 | -
Benzpyrene, NADPH:oxygen oxidoreductase (RH-hydroxylating or -epoxidizing) | H2O + NADP(+) + Benzo[a]pyrene-9,10-oxide <=> H(+) + benzo[a]pyrene + dioxygen + NADPH | intracellular | 1.14.14.1 | LOC100226034 or LOC100228872 or CYP1B1 or LOC100230890 | -
Benzpyrene,NADPH:oxygen oxidoreductase (RH-hydroxylating or -epoxidizing) | H2O + NADP(+) + Benzo[a]pyrene-7,8-oxide <=> H(+) + benzo[a]pyrene + dioxygen + NADPH | intracellular | 1.14.14.1 | LOC100226034 or LOC100228872 or CYP1B1 or LOC100230890 | -
Benzpyrene,NADPH:oxygen oxidoreductase (RH-hydroxylating or -epoxidizing) | H2O + NADP(+) + Benzo[a]pyrene-4,5-oxide <=> H(+) + benzo[a]pyrene + dioxygen + NADPH | intracellular | 1.14.14.1 | LOC100226034 or LOC100228872 or CYP1B1 or LOC100230890 | -
R09416 | H2O + NADP(+) + 1a,11b-Dihydro-4,9-dimethylbenz[a]anthra[3,4-b]oxirene <=> H(+) + dioxygen + NADPH + 7,12-dimethyltetraphene | intracellular | 1.14.14.1 | CYP1B1 | -
R09441 | H(+) + dioxygen + NADPH + 7,12-dimethyltetraphene <=> 7-Hydroxymethyl-12-methylbenz[a]anthracene + H2O + NADP(+) | intracellular | 1.14.14.1 | LOC100230890 | -
R09442 | H(+) + dioxygen + NADPH + 7,12-dimethyltetraphene <=> 7,12-Dimethylbenz[a]anthracene 5,6-oxide + H2O + NADP(+) | intracellular | 1.14.14.1 | CYP1B1 or LOC100230890 | -
microsomal epoxide hydrolase | 7,12-Dimethylbenz[a]anthracene 5,6-oxide + H2O <=> trans-5,6-Dihydro-5,6-dihydroxy-7,12-dimethylbenz[a]anthracene | intracellular | 3.3.2.9 | EPHX1 or LOC100227392 | -
R09418 | H(+) + trans-3,4-Dihydro-3,4-dihydroxy-7,12-dimethylbenz[a]anthracene + dioxygen + NADPH <=> (1aalpha,2beta,3alpha,11calpha)-1a,2,3,11c-Tetrahydro-6,11-dimethylbenzo[6,7]phenanthro[3,4-b]oxirene-2,3-diol + H2O + NADP(+) | intracellular | 1.14.14.1 | CYP1B1 or LOC100230890 | -
naphthalene, NADPH:oxygen oxidoreductase (RH-hydroxylating or -epoxidizing) | H2O + (1R,2S)-naphthalene 1,2-oxide + NADP(+) <=> H(+) + naphthalene + dioxygen + NADPH | intracellular | 1.14.14.1 | LOC100230890 | -
Naphthalene, NADPH:oxygen oxidoreductase (RH-hydroxylating or -epoxidizing) | H2O + (1S,2R)-Naphthalene 1,2-oxide + NADP(+) <=> H(+) + naphthalene + dioxygen + NADPH | intracellular | 1.14.14.1 | LOC100230890 | -
R09421 | H(+) + dioxygen + 4-(N-nitrosomethylamino)-1-(3-pyridyl)butan-1-one + NADPH <=> 4-[(Hydroxymethyl)nitrosoamino]-1-(3-pyridinyl)-1-butanone + H2O + NADP(+) | intracellular | 1.14.14.1 | CYP2D6 | -
carbonyl reductase | H(+) + 4-(N-nitrosomethylamino)-1-(3-pyridyl)butan-1-one + NADPH <=> 4-(Methylnitrosamino)-1-(3-pyridyl)-1-butanol + NADP(+) | intracellular | 1.1.1.146, 1.1.1.184, 1.3.1.20 | LOC100225021 or LOC100222525 | -
R09426 | H(+) + 4-(Methylnitrosamino)-1-(3-pyridyl)-1-butanol glucuronide + UDP <=> 4-(Methylnitrosamino)-1-(3-pyridyl)-1-butanol + UDP-alpha-D-glucuronate(3-) | intracellular | 2.4.1.17 | LOC100226418 or LOC100229734 | -
R09427 | UDP + NNAL-N-glucuronide <=> 4-(Methylnitrosamino)-1-(3-pyridyl)-1-butanol + UDP-alpha-D-glucuronate(3-) | intracellular | 2.4.1.17 | LOC100226418 or LOC100229734 | -
UDP-glucuronate beta-D-glucuronosyltransferase | H(+) + UDP + Urochloralic acid <=> 2,2,2-trichloroethanol + UDP-alpha-D-glucuronate(3-) | intracellular | 2.4.1.17 | LOC100226418 or LOC100229734 | -
trichloroethanol:NAD+ oxidoreductase | H2O + 2,2,2-trichloroethanol + NAD(+) <=> H(+) + NADH(2-) + chloral hydrate | intracellular | 1.1.1.1 | LOC100190137 or LOC100218703 or LOC100222320 or LOC100222320 or LOC100222320 | -
Chloral:NAD(P)+ oxidoreductase | H(+) + H(+) + NADH(2-) + trichloroacetate <=> chloral hydrate + NAD(+) | intracellular | 1.2.1.5 | ALDH1A3 or LOC100232483 | -
R09423 | H(+) + dioxygen + 4-(N-nitrosomethylamino)-1-(3-pyridyl)butan-1-one + NADPH <=> 4-Hydroxy-4-(methylnitrosoamino)-1-(3-pyridinyl)-1-butanone + H2O + NADP(+) | intracellular | - | CYP2D6 | -
benzo[a]pyrene-7,8-oxide hydrolase | H2O + Benzo[a]pyrene-7,8-oxide <=> Benzo[a]pyrene-7,8-diol | intracellular | 3.3.2.9 | EPHX1 or LOC100227392 | -
4,5-dihydro-4-hydroxy-5-S-glutathionyl-benzo[a]pyrene glutathione-lyase (epoxide-forming) | glutathione + Benzo[a]pyrene-4,5-oxide <=> 4,5-Dihydro-4-hydroxy-5-S-glutathionyl-benzo[a]pyrene | intracellular | 2.5.1.18 | LOC100190204 or MGST1 or LOC100190440 or MGST3 or LOC100218258 or LOC100219265 or LOC100222749 or GSTK1 or LOC100228612 | -
(1S)-hydroxy-(2S)-glutathionyl-1,2-dihydronaphthalene glutathione-lyase (epoxide-forming) | (1S,2R)-Naphthalene 1,2-oxide + glutathione <=> (1S)-Hydroxy-(2S)-glutathionyl-1,2-dihydronaphthalene | intracellular | 2.5.1.18 | LOC100190204 or MGST1 or LOC100190440 or MGST3 or LOC100218258 or LOC100219265 or LOC100222749 or GSTK1 or LOC100228612 | -
(1R)-glutathionyl-(2R)-hydroxy-1,2-dihydronaphthalene glutathione-lyase (epoxide-forming) | (1S,2R)-Naphthalene 1,2-oxide + glutathione <=> (1R)-Glutathionyl-(2R)-hydroxy-1,2-dihydronaphthalene | intracellular | 2.5.1.18 | LOC100190204 or MGST1 or LOC100190440 or MGST3 or LOC100218258 or LOC100219265 or LOC100222749 or GSTK1 or LOC100228612 | -
(1R)-hydroxy-(2R)-glutathionyl-1,2-dihydronaphthalene glutathione-lyase (epoxide-forming) | (1R,2S)-naphthalene 1,2-oxide + glutathione <=> (1R)-Hydroxy-(2R)-glutathionyl-1,2-dihydronaphthalene | intracellular | 2.5.1.18 | LOC100190204 or MGST1 or LOC100190440 or MGST3 or LOC100218258 or LOC100219265 or LOC100222749 or GSTK1 or LOC100228612 | -
bromobenzene-3,4-oxide hydrolase | H2O + Bromobenzene-3,4-oxide <=> Bromobenzene-3,4-dihydrodiol | intracellular | 3.3.2.9 | EPHX1 or LOC100227392 | -
bromobenzene-2,3-oxide hydrolase | H2O + Bromobenzene-2,3-oxide <=> Bromobenzene-2,3-dihydrodiol | intracellular | 3.3.2.9 | EPHX1 or LOC100227392 | -
1-nitronaphthalene-5,6-oxide hydrolase | H2O + 1-Nitronaphthalene-5,6-oxide <=> 1-Nitro-5,6-dihydroxy-dihydronaphthalene | intracellular | 3.3.2.9 | EPHX1 or LOC100227392 | -
epoxide hydrolase | H2O + aflatoxin B1 exo-8,9-epoxide <=> aflatoxin B1 8,9-dihydrodiol | intracellular | 3.3.2.9 | EPHX1 or LOC100227392 | -
R09412 | Aflatoxin B1 dialdehyde <=> 1,2,3,4-Tetrahydro-alpha,7-dihydroxy-beta-(hydroxymethyl)-9-methoxy-3,4-dioxocyclopenta[c][1]benzopyran-6-propanal | intracellular | - | AKR7A2 | -
R09414 | 6-[2,3-Dihydroxy-1-(hydroxymethyl)propyl]-1,2-dihydro-7-hydroxy-9-methoxy-cyclopenta[c][1]benzopyran-3,4-dione <=> 1,2,3,4-Tetrahydro-alpha,7-dihydroxy-beta-(hydroxymethyl)-9-methoxy-3,4-dioxocyclopenta[c][1]benzopyran-6-propanal | intracellular | - | AKR7A2 | -
R09413 | Aflatoxin B1 dialdehyde <=> alpha-(1,2-Dihydroxyethyl)-1,2,3,4-tetrahydro-7-hydroxy-9-methoxy-3,4-dioxocyclopenta[c][1]benzopyran-6-acetaldehyde | intracellular | - | AKR7A2 | -
R09415 | 6-[2,3-Dihydroxy-1-(hydroxymethyl)propyl]-1,2-dihydro-7-hydroxy-9-methoxy-cyclopenta[c][1]benzopyran-3,4-dione <=> alpha-(1,2-Dihydroxyethyl)-1,2,3,4-tetrahydro-7-hydroxy-9-methoxy-3,4-dioxocyclopenta[c][1]benzopyran-6-acetaldehyde | intracellular | - | AKR7A2 | -
microsomal epoxide hydrolase | H2O + 1a,11b-Dihydro-4,9-dimethylbenz[a]anthra[3,4-b]oxirene <=> trans-3,4-Dihydro-3,4-dihydroxy-7,12-dimethylbenz[a]anthracene | intracellular | 3.3.2.9 | EPHX1 or LOC100227392 | -
(1R,2S)-naphthalene 1,2-oxide hydrolase | H2O + (1R,2S)-naphthalene 1,2-oxide <=> (1R,2S)-1,2-dihydronaphthalene-1,2-diol | intracellular | 3.3.2.9 | EPHX1 or LOC100227392 | -
(1S,2R)-naphthalene 1,2-oxide hydrolase | H2O + (1S,2R)-Naphthalene 1,2-oxide <=> (1R,2S)-1,2-dihydronaphthalene-1,2-diol | intracellular | 3.3.2.9 | EPHX1 or LOC100227392 | -

Subsystem: Metabolism of xenobiotics by cytochrome P450